Cell wall biosynthesis in Streptococcus sp 2 1 36FAA
Subsystem of AGORA2 Streptococcus sp 2 1 36FAA, a genome-scale metabolic model of Streptococcus sp 2 1 36FAA, version 2.01. It holds 49 reactions and 22 genes.

1. N-acetylmuramoyl-L-alanine amidase, EC 3.5.1.28
   N-Acetyl-D-muramoyl-L-alanine + Water => N-Acetyl-D-muramoate + L-alanine  (cytosol)
   Genes: 469609.3.peg.1044

2. UDP-N-acetylmuramoyl-L-alanine synthetase, EC 6.3.2.8
   L-alanine + ATP + UDP-N-acetylmuramate => ADP + proton + hydrogenphosphate + UDP-N-acetylmuramoyl-L-alanine  (cytosol)
   Genes: 469609.3.peg.523

3. UDP-N-acetylmuramoyl-L-alanyl-D-glutamate synthetase, EC 6.3.2.9
   ATP + D-Glutamate + UDP-N-acetylmuramoyl-L-alanine => ADP + proton + hydrogenphosphate + UDP-N-acetylmuramoyl-L-alanyl-D-glutamate  (cytosol)
   Genes: 469609.3.peg.1131

4. UDP-N-acetylmuramoyl-L-alanyl-D-glutamyl-meso-2,6-diaminopimelate synthetase, EC 6.3.2.13
   meso-2,6-Diaminoheptanedioate + ATP + UDP-N-acetylmuramoyl-L-alanyl-D-glutamate => ADP + proton + hydrogenphosphate + UDP-N-acetylmuramoyl-L-alanyl-D-gamma-glutamyl-meso-2,6-diaminopimelate  (cytosol)

5. UDP-N-acetylmuramoyl-L-alanyl-D-glutamyl-meso-2,6-diaminopimeloyl-D-alanyl-D-alanine synthetase, EC 6.3.2.15
   D-Alanyl-D-alanine + ATP + UDP-N-acetylmuramoyl-L-alanyl-D-gamma-glutamyl-meso-2,6-diaminopimelate => ADP + proton + hydrogenphosphate + UDP-N-acetylmuramoyl-L-alanyl-D-glutamyl-meso-2,6-diaminopimeloyl-D-alanyl-D-alanine  (cytosol)
   Genes: 469609.3.peg.1410

6. phospho-N-acetylmuramoyl-pentapeptide-transferase (meso-2,6-diaminopimelate), EC 2.7.8.13
   Undecaprenyl phosphate + UDP-N-acetylmuramoyl-L-alanyl-D-glutamyl-meso-2,6-diaminopimeloyl-D-alanyl-D-alanine => Undecaprenyl-diphospho-N-acetylmuramoyl-L-alanyl-D-glutamyl-meso-2,6-diaminopimeloyl-D-alanyl-D-alanine + UMP  (cytosol)
   Genes: 469609.3.peg.573

7. UDP-N-acetylglucosamine-N-acetylmuramyl-(pentapeptide)pyrophosphoryl-undecaprenol N-acetylglucosamine transferase, EC 2.4.1.227
   UDP-N-acetyl-alpha-D-glucosamine(2-) + Undecaprenyl-diphospho-N-acetylmuramoyl-L-alanyl-D-glutamyl-meso-2,6-diaminopimeloyl-D-alanyl-D-alanine => proton + Undecaprenyl-diphospho-N-acetylmuramoyl-(N-acetylglucosamine)-L-ala-D-glu-meso-2,6-diaminopimeloyl-D-ala-D-ala + UDP  (cytosol)
   Genes: 469609.3.peg.1130

8. glutamine synthetase (uaagmda), EC 6.3.1.2
   ATP + Ammonium + Undecaprenyl-diphospho-N-acetylmuramoyl-(N-acetylglucosamine)-L-ala-D-glu-meso-2,6-diaminopimeloyl-D-ala-D-ala => ADP + proton + hydrogenphosphate + Undecaprenyl-diphospho-N-acetylmuramoyl-(N-acetylglucosamine)-L-alanyl-D-glutaminyl-meso-2,6-diaminopimeloyl-D-alanyl-D-alanine  (cytosol)
   Genes: 469609.3.peg.225

9. Peptidoglycan subunit synthesis
   Peptidoglycan polymer (n-1 subunits) + proton + Undecaprenyl-diphospho-N-acetylmuramoyl-(N-acetylglucosamine)-L-ala-D-glu-meso-2,6-diaminopimeloyl-D-ala-D-ala => Peptidoglycan polymer (n subunits) + Carbon dioxide + Undecaprenyl diphosphate  (cytosol)
   Genes: 469609.3.peg.1986 or 469609.3.peg.2123 or 469609.3.peg.583

10. undecaprenyl-diphosphatase, EC 3.6.1.27
   Water + Undecaprenyl diphosphate => proton + hydrogenphosphate + Undecaprenyl phosphate  (cytosol)
   Genes: 469609.3.peg.1667

11. UDP-N-acetylglucosamine:undecaprenylphosphate N-acetylglucosamine -1-phosphate transferase, EC 2.7.8.33
   UDP-N-acetyl-alpha-D-glucosamine(2-) + Undecaprenyl phosphate => UMP + Undecaprenyl diphospho N-acetyl-glucosamine  (cytosol)
   Genes: 469609.3.peg.1665

12. Minor teichoic acid synthesis (n=30)
   Water + 30 UDP-N-acetyl-D-galactosamine(2-) + 30 UDPglucose <=> minor teichoic acid (acetylgalactosamine glucose phosphate, n=30) + 30 UDP + 30 UMP  (cytosol)

13. phospho-N-acetylmuramoyl-pentapeptide-transferase (gamma-glutamate), EC 2.7.8.13
   UDP-N-acetylmuramoyl-L-alanyl-gamma-D-glutamyl-L-lysyl-D-alanyl-D-alanine + Undecaprenyl phosphate => Undecaprenyl-diphospho-N-acetylmuramoyl-L-alanyl-gamma-D-glutamyl-L-lysyl-D-alanyl-D-alanine + UMP  (cytosol)
   Genes: 469609.3.peg.573

14. UDP-N-acetylglucosamine-N-acetylmuramyl-(pentapeptide)pyrophosphoryl-undecaprenol N-acetylglucosamine transferase, EC 2.4.1.227
   Undecaprenyl-diphospho-N-acetylmuramoyl-L-alanyl-gamma-D-glutamyl-L-lysyl-D-alanyl-D-alanine + UDP-N-acetyl-alpha-D-glucosamine(2-) => proton + Undecaprenyl-diphospho-N-acetylmuramoyl-(N-acetylglucosamine)-L-alanyl-gamma-D-glutamyl-L-lysyl-D-alanyl-D-alanine + UDP  (cytosol)
   Genes: 469609.3.peg.1130

15. glutamine synthetase (uaaGgla), EC 6.3.1.2
   ATP + Ammonium + Undecaprenyl-diphospho-N-acetylmuramoyl-(N-acetylglucosamine)-L-alanyl-gamma-D-glutamyl-L-lysyl-D-alanyl-D-alanine => ADP + proton + hydrogenphosphate + Undecaprenyl-diphospho-N-acetylmuramoyl-(N-acetylglucosamine)-L-alanyl-D-isoglutaminyl-L-lysyl-D-alanyl-D-alanine  (cytosol)
   Genes: 469609.3.peg.225

16. Teichoic acid D-alanine substituted export
   Peptidoglycan polymer (n-1 subunits) + Prenol-45n teichoic acid-alanine substituted <=> glycerol teichoic acid (n=45), linked, D-ala substituted + Undecaprenyl phosphate  (cytosol)

17. Teichoic acid glucose substituted export
   Peptidoglycan polymer (n-1 subunits) + Prenol-45n teichoic acid-glucose substituted <=> glycerol teichoic acid (n=45), linked, glucose substituted + Undecaprenyl phosphate  (cytosol)

18. Teichoic acid unsubstituted export
   Peptidoglycan polymer (n-1 subunits) + Prenol-45n teichoic acid <=> glycerol teichoic acid (n=45), linked, unsubstituted + Undecaprenyl phosphate  (cytosol)

19. CDP-glycerol polyglycerophosphate glycerophosphotransferase
   N-Acetyl-beta-D-mannosaminyl-1,4-N-acetyl-D- glucosaminyldiphosphoundecaprenol + 45 CDPglycerol <=> 45 CMP + 45 proton + Prenol-45n teichoic acid  (cytosol)

20. D-alanine-polyphosphoribitol ligase
   45 D-alanine + 45 ATP + Prenol-45n teichoic acid => 45 AMP + 45 Water + 45 Diphosphate + Prenol-45n teichoic acid-alanine substituted  (cytosol)
   Genes: 469609.3.peg.73 and 469609.3.peg.74 and 469609.3.peg.75 and 469609.3.peg.76

21. Polyglycerol-phosphate alpha-glucosyltransferase
   Prenol-45n teichoic acid + 45 UDPglucose <=> 45 proton + Prenol-45n teichoic acid-glucose substituted + 45 UDP  (cytosol)

22. glucosamine-1-phosphate N-acetyltransferase, EC 2.3.1.157
   Acetyl-CoA + D-Glucosamine 1-phosphate => N-Acetyl-D-glucosamine 1-phosphate + Coenzyme A + proton  (cytosol)
   Genes: 469609.3.1432_5_4.peg

23. glutamine synthetase (uaaAgld), EC 6.3.1.2
   ATP + Ammonium + Undecaprenyl-diphospho-N-acetylmuramoyl-(N-acetylglucosamine)-L-alanyl-D-glutamyl-L-lysyl-D-alanyl-D-alanine => ADP + proton + hydrogenphosphate + Undecaprenyl-diphospho-N-acetylmuramoyl-(N-acetylglucosamine)-L-alanyl-D-glutaminyl-L-lysyl-D-alanyl-D-alanine  (cytosol)
   Genes: 469609.3.peg.225

24. Hexadecanoyl(palmitoyl)-glycerol-3-phosphate O-acyltransferase
   Glycerol 3-phosphate + fa6coa,Iso-C16:0 CoA Isohexadecanoyl-CoA <=> 1-hexadecanoyl-sn-glycerol 3-phosphate + Coenzyme A  (cytosol)
   Genes: 469609.3.peg.46

25. phosphoglucosamine mutase, EC 5.4.2.10
   D-Glucosamine 1-phosphate <=> D-Glucosamine 6-phosphate  (cytosol)
   Genes: 469609.3.918_3.peg

26. Stearoyl-glycerol-3-phosphate O-acyltransferase
   Glycerol 3-phosphate + Stearoyl-CoA (n-C18:0CoA) => 1-octadecanoyl-sn-glycerol 3-phosphate + Coenzyme A  (cytosol)
   Genes: 469609.3.peg.46

27. Tetradecanoyl-CoA(myristoyl)-glycerol-3-phosphate O-acyltransferase
   Glycerol 3-phosphate + Tetradecanoyl-CoA (n-C14:0CoA) <=> 1-tetradecanoyl-sn-glycerol 3-phosphate + Coenzyme A  (cytosol)
   Genes: 469609.3.peg.46

28. DTDP-4-Dehydrorhamnose 3, 5-Epimerase, EC 5.1.3.13
   dTDP-4-dehydro-6-deoxy-alpha-D-glucose(2-) => dTDP-4-dehydro-6-deoxy-L-mannose(2-)  (cytosol)
   Genes: 469609.3.peg.804

29. Myristoyl-lipoteichoic acid synthesis n=24 unlinked D-alanine substituted
   24 D-alanine + 24 ATP + Myristoyllipoteichoic acid (n=24), linked, unsubstituted => 24 AMP + 24 Water + Myristoyllipoteichoic acid (n=24), linked, D-alanine substituted + 24 Diphosphate  (cytosol)
   Genes: 469609.3.peg.76

30. Palmitoyl-lipoteichoic acid synthesis n=24 unlinked D-alanine substituted
   24 D-alanine + 24 ATP + Palmitoyllipoteichoic acid (n=24), linked, unsubstituted => 24 AMP + 24 Water + Palmitoyllipoteichoic acid (n=24), linked, D-alanine substituted + 24 Diphosphate  (cytosol)
   Genes: 469609.3.peg.76

31. Stearoyl-lipoteichoic acid synthesis n=24 unlinked D-alanine substituted
   24 D-alanine + 24 ATP + Stearoyllipoteichoic acid (n=24), linked, unsubstituted => 24 AMP + 24 Water + 24 Diphosphate + Stearoyllipoteichoic acid (n=24), linked, D-alanine substituted  (cytosol)
   Genes: 469609.3.peg.76

32. Anteisopentadecanoyl-lipoteichoic acid synthesis n=24 unlinked D-alanine substituted
   Anteisopentadecanoyllipoteichoic acid (n=24), linked, unsubstituted + 24 D-alanine + 24 ATP => Anteisopentadecanoyllipoteichoic acid (n=24), linked, D-alanine substituted + 24 AMP + 24 Water + 24 Diphosphate  (cytosol)
   Genes: 469609.3.peg.76

33. Anteisoheptadecanoyl-lipoteichoic acid synthesis n=24 unlinked D-alanine substituted
   Anteisoheptadecanoyllipoteichoic acid (n=24), linked, unsubstituted + 24 D-alanine + 24 ATP => Anteisoheptadecanoyllipoteichoic acid (n=24), linked, D-alanine substituted + 24 AMP + 24 Water + 24 Diphosphate  (cytosol)
   Genes: 469609.3.peg.76

34. Isotetradecanoyl-lipoteichoic acid synthesis n=24 unlinked D-alanine substituted
   24 D-alanine + 24 ATP + Isotetradecanoyllipoteichoic acid (n=24), linked, unsubstituted => 24 AMP + 24 Water + Isotetradecanoyllipoteichoic acid (n=24), linked, D-alanine substituted + 24 Diphosphate  (cytosol)
   Genes: 469609.3.peg.76

35. Isopentadecanoyl-lipoteichoic acid synthesis n=24 unlinked D-alanine substituted
   24 D-alanine + 24 ATP + Isopentadecanoyllipoteichoic acid (n=24), linked, unsubstituted => 24 AMP + 24 Water + Isopentadecanoyllipoteichoic acid (n=24), linked, D-alanine substituted + 24 Diphosphate  (cytosol)
   Genes: 469609.3.peg.76

36. Isohexadecanoyl-lipoteichoic acid synthesis n=24 unlinked D-alanine substituted
   24 D-alanine + 24 ATP + Isohexadecanoyllipoteichoic acid (n=24), linked, unsubstituted => 24 AMP + 24 Water + Isohexadecanoyllipoteichoic acid (n=24), linked, D-alanine substituted + 24 Diphosphate  (cytosol)
   Genes: 469609.3.peg.76

37. Isoheptadecanoyl-lipoteichoic acid synthesis n=24 unlinked D-alanine substituted
   24 D-alanine + 24 ATP + Isoheptadecanoyllipoteichoic acid (n=24), linked, unsubstituted => 24 AMP + 24 Water + Isoheptadecanoyllipoteichoic acid (n=24), linked, D-alanine substituted + 24 Diphosphate  (cytosol)
   Genes: 469609.3.peg.76

38. myristoyl-lipoteichoic acid synthesis (n=24), linked, N-acetylglucosamine substituted, EC 2.7.8.-
   Myristoyllipoteichoic acid (n=24), linked, unsubstituted + 24 UDP-N-acetyl-alpha-D-glucosamine(2-) <=> 24 proton + Myristoyllipoteichoic acid (n=24), linked, N-acetyl-D-glucosamine + 24 UDP  (cytosol)
   Genes: 469609.3.peg.1665

39. palmitoyl-lipoteichoic acid synthesis (n=24), linked, N-acetylglucosamine substituted, EC 2.7.8.-
   Palmitoyllipoteichoic acid (n=24), linked, unsubstituted + 24 UDP-N-acetyl-alpha-D-glucosamine(2-) <=> 24 proton + Palmitoyllipoteichoic acid (n=24), linked, N-acetyl-D-glucosamine + 24 UDP  (cytosol)
   Genes: 469609.3.peg.1665

40. stearoyl-lipoteichoic acid synthesis (n=24), linked, N-acetylglucosamine substituted, EC 2.7.8.-
   Stearoyllipoteichoic acid (n=24), linked, unsubstituted + 24 UDP-N-acetyl-alpha-D-glucosamine(2-) <=> 24 proton + Stearoyllipoteichoic acid (n=24), linked, N-acetyl-D-glucosamine + 24 UDP  (cytosol)
   Genes: 469609.3.peg.1665

41. anteisopentadecanoyl-lipoteichoic acid synthesis (n=24), linked, N-acetylglucosamine substituted, EC 2.7.8.-
   Anteisopentadecanoyllipoteichoic acid (n=24), linked, unsubstituted + 24 UDP-N-acetyl-alpha-D-glucosamine(2-) <=> Anteisopentadecanoyllipoteichoic acid (n=24), linked, N-acetyl-D-glucosamine + 24 proton + 24 UDP  (cytosol)
   Genes: 469609.3.peg.1665

42. anteisoheptadecanoyl-lipoteichoic acid synthesis (n=24), linked, N-acetylglucosamine substituted, EC 2.7.8.-
   Anteisoheptadecanoyllipoteichoic acid (n=24), linked, unsubstituted + 24 UDP-N-acetyl-alpha-D-glucosamine(2-) <=> Anteisoheptadecanoyllipoteichoic acid (n=24), linked, N-acetyl-D-glucosamine + 24 proton + 24 UDP  (cytosol)
   Genes: 469609.3.peg.1665

43. isotetradecanoyl-lipoteichoic acid synthesis (n=24), linked, N-acetylglucosamine substituted, EC 2.7.8.-
   Isotetradecanoyllipoteichoic acid (n=24), linked, unsubstituted + 24 UDP-N-acetyl-alpha-D-glucosamine(2-) <=> 24 proton + Isotetradecanoyllipoteichoic acid (n=24), linked, N-acetyl-D-glucosamine + 24 UDP  (cytosol)
   Genes: 469609.3.peg.1665

44. isopentadecanoyl-lipoteichoic acid synthesis (n=24), linked, N-acetylglucosamine substituted, EC 2.7.8.-
   Isopentadecanoyllipoteichoic acid (n=24), linked, unsubstituted + 24 UDP-N-acetyl-alpha-D-glucosamine(2-) <=> 24 proton + Isopentadecanoyllipoteichoic acid (n=24), linked, N-acetyl-D-glucosamine + 24 UDP  (cytosol)
   Genes: 469609.3.peg.1665

45. isohexadecanoyl-lipoteichoic acid synthesis (n=24), linked, N-acetylglucosamine substituted, EC 2.7.8.-
   Isohexadecanoyllipoteichoic acid (n=24), linked, unsubstituted + 24 UDP-N-acetyl-alpha-D-glucosamine(2-) <=> 24 proton + Isohexadecanoyllipoteichoic acid (n=24), linked, N-acetyl-D-glucosamine + 24 UDP  (cytosol)
   Genes: 469609.3.peg.1665

46. isoheptadecanoyl-lipoteichoic acid synthesis (n=24), linked, N-acetylglucosamine substituted, EC 2.7.8.-
   Isoheptadecanoyllipoteichoic acid (n=24), linked, unsubstituted + 24 UDP-N-acetyl-alpha-D-glucosamine(2-) <=> 24 proton + Isoheptadecanoyllipoteichoic acid (n=24), linked, N-acetyl-D-glucosamine + 24 UDP  (cytosol)
   Genes: 469609.3.peg.1665

47. UDP-N-acetylenolpyruvoylglucosamine reductase, EC 1.1.1.158
   proton + Nicotinamide adenine dinucleotide phosphate - reduced + UDP-N-acetyl-3-O-(1-carboxyvinyl)-D-glucosamine => Nicotinamide adenine dinucleotide phosphate + UDP-N-acetylmuramate  (cytosol)
   Genes: 469609.3.peg.997

48. Undecaprenyl diphosphate synthase, EC 2.5.1.31
   Farnesyl diphosphate + 8 Isopentenyl diphosphate => 8 Diphosphate + Undecaprenyl diphosphate  (cytosol)

49. URFGTT, EC 2.1.1.-
   2-Octaprenyl-6-methoxy-1,4-benzoquinone + S-Adenosyl-L-methionine => 2-Octaprenyl-3-methyl-6-methoxy-1,4-benzoquinone + S-Adenosyl-L-homocysteine + proton  (cytosol)
   Genes: 469609.3.237_13.peg

Genes: 469609.3.peg.1665, 469609.3.peg.73, 469609.3.peg.74, 469609.3.peg.75, 469609.3.peg.76, 469609.3.peg.1044, 469609.3.1432_5_4.peg, 469609.3.peg.225, 469609.3.peg.46, 469609.3.peg.573, 469609.3.peg.1986, 469609.3.peg.2123, 469609.3.peg.583, 469609.3.918_3.peg, 469609.3.peg.804, 469609.3.peg.1130, 469609.3.peg.1131, 469609.3.peg.523, 469609.3.peg.997, 469609.3.peg.1667, 469609.3.peg.1410, 469609.3.237_13.peg